Organism: Centropus bengalensis. Proteins placed by automatic annotation (unreviewed entries).

Sub-pathway: N-acetyl-alpha-D-glucosamine 1-phosphate from alpha-D-glucosamine 6-phosphate (route I)
Step 1 of 2: glucosamine-phosphate N-acetyltransferase (EC 2.3.1.4). Genes: Gnpnat1 (CENBEN_R04013, A0A852M8N1)
  D-glucosamine 6-phosphate + acetyl-CoA = N-acetyl-D-glucosamine 6-phosphate + CoA + H(+) [RHEA:10292]
Step 2 of 2: phosphoacetylglucosamine mutase (EC 5.4.2.3). Genes: Pgm3 (CENBEN_R13920, A0A852M4Z0)
  N-acetyl-alpha-D-glucosamine 1-phosphate = N-acetyl-D-glucosamine 6-phosphate [RHEA:23804]

Sub-pathway: alpha-D-glucosamine 6-phosphate from D-fructose 6-phosphate
Step 1 of 1: glutamine--fructose-6-phosphate transaminase (isomerizing) (EC 2.6.1.16). Genes: Gfpt2 (CENBEN_R10078, A0A852LR62), Gfpt1 (CENBEN_R11105, A0A852M8S0)
  D-fructose 6-phosphate + L-glutamine = D-glucosamine 6-phosphate + L-glutamate [RHEA:13237]

Pathway: UDP-N-acetyl-alpha-D-glucosamine biosynthesis (nucleotide-sugar biosynthesis) in Centropus bengalensis.
